# Multi-process regulation > circadian clock system > transcriptional CCA1 coregulator (CSU4)

Organism: Magnolia biondii
Source: MapMan bin assignment (PLAZA 5.0)

Genes assigned to this bin (1):
- MBI07_g34629_MAGBIO

Identifier: 27.1.2
Parent bin: Multi-process regulation > circadian clock system
